A KEGG organism pathway
Organism: Vescimonas coprocola (Prokaryotes > Bacteria > Clostridia > Vescimonas)
Genes are placed on KEGG's reference pathway by orthology. The organism may not use every step.

Reactions:
* D-Tagatose 6-phosphate <=> D-Tagatose 1,6-bisphosphate. D-Tagatose 6-phosphate + ATP <=> D-Tagatose 1,6-bisphosphate + ADP (R03236, EC 2.7.1.11). Catalysed by 6-phosphofructokinase 1: pfkA (MM50RIKEN_07680); ATP-dependent phosphofructokinase / diphosphate-dependent phosphofructokinase: pfp (MM50RIKEN_07650).
* D-Tagatose 6-phosphate <=> D-Tagatose 1,6-bisphosphate. CTP + D-Tagatose 6-phosphate <=> CDP + D-Tagatose 1,6-bisphosphate (R03237, EC 2.7.1.11). Catalysed by 6-phosphofructokinase 1: pfkA.
* D-Tagatose 6-phosphate <=> D-Tagatose 1,6-bisphosphate. UTP + D-Tagatose 6-phosphate <=> UDP + D-Tagatose 1,6-bisphosphate (R03238, EC 2.7.1.11). Catalysed by 6-phosphofructokinase 1: pfkA.
* D-Tagatose 6-phosphate <=> D-Tagatose 1,6-bisphosphate. ITP + D-Tagatose 6-phosphate <=> IDP + D-Tagatose 1,6-bisphosphate (R03239, EC 2.7.1.11). Catalysed by 6-phosphofructokinase 1: pfkA.
* alpha-D-Glucose <=> alpha-D-Glucose 6-phosphate. ATP + alpha-D-Glucose <=> ADP + alpha-D-Glucose 6-phosphate (R01786, EC 2.7.1.2). Catalysed by glucokinase: glcK_2 (MM50RIKEN_23290), glcK_1 (MM50RIKEN_06010).
* D-Glucose 1-phosphate <=> alpha-D-Glucose 6-phosphate (R00959, EC 5.4.2.2). Catalysed by phosphoglucomutase: pgm2 (MM50RIKEN_09720).

The pathway described above: Galactose metabolism - Vescimonas coprocola
KEGG pathway vcop00052
Class: Metabolism > Carbohydrate metabolism
